One subsystem of EMBL GEMs Phaeobacter porticola P97, a genome-scale metabolic model of Phaeobacter porticola P97: 4 reactions and 3 genes.
The model file names no subsystems; reactions are grouped by the subsystem or pathway that their identifiers have in BiGG, VMH, KEGG or MetaCyc, so a group may be only a fragment of its pathway.

1. Adenylate kinase (d form)
   DAMP + DATP <=> 2 DADP  (cytosol)
   Genes: WP_072503657.1 or WP_072506338.1

2. Adenylate kinase
   CMP + CTP <=> 2 CDP  (cytosol)
   Genes: WP_072503657.1

3. Adenylate kinase
   CTP + DCMP <=> CDP + DCDP  (cytosol)
   Genes: WP_072503657.1

4. Sulfate adenylyltransferase, EC 2.7.7.4
   ATP + H+ + Sulfate => Adenosine 5'-phosphosulfate + Diphosphate  (cytosol)
   Genes: WP_072506455.1

Subsystem: Nucleotides